Organism: Digitaria exilis
Source: MapMan bin assignment (PLAZA 5.0)

Component GET3 (2):
Dexi2A01G0023660, Dexi2B01G0022340

Component GET1 (4):
Dexi2A01G0025300 Dexi2B01G0023760 Dexi4A01G0006990 Dexi4B01G0007320

GET4-GET5 scaffold subcomplex (2):
Dexi5A01G0005390, Dexi5B01G0005800

MapMan bin: Protein translocation > endoplasmic reticulum > GET post-translational insertion system
Identifier: 23.3.2
Parent bin: Protein translocation > endoplasmic reticulum
Child terms with annotated genes: Protein translocation > endoplasmic reticulum > GET post-translational insertion system > component GET3 (2); Protein translocation > endoplasmic reticulum > GET post-translational insertion system > component GET1 (4); Protein translocation > endoplasmic reticulum > GET post-translational insertion system > GET4-GET5 scaffold subcomplex (2)
